Beta-alanine biosynthesis I

Organism: Ficus carica
Source: Plant Reactome R-FCR-1119567; GO: beta-alanine biosynthetic process (GO:0019483)

Inferred computationally, by protein orthology, from the curated rice pathway; names of forms and residue numbers follow that pathway's proteins.

Parent pathway: Amino acid biosynthesis

Steps, following the curated links (steps without a link are placed after those that make their inputs):

(1) Conversion of spermidine to spermine
Inputs: SPM + H2O2 + 3-aminopropionaldehyde
Outputs: O2 + SPN + H2O
Location: cytosol
Catalysed by: FCD_00008166 [plasma membrane], spermine oxidase activity (EC 1.5.3.16)
Where:
  SPM = spermidine(3+)
  3-aminopropionaldehyde = 3-aminopropanal
  SPN = spermine(4+)

(2) Conversion of spermine to spermidine
Inputs: SPN + O2 + H2O
Outputs: SPM + H2O2 + 3-aminopropionaldehyde
Location: cytosol
Catalysed by: FCD_00029069 [plasma membrane], spermine oxidase activity (EC 1.5.3.16)

(3) Conversion of spermidine to 1,3-diaminopropane
Inputs: H2O + hydrogen acceptor + SPM
Outputs: hydrogen donor + 4-aminobutanal + 1,3-diaminopropane
Location: cytosol
Catalysed by: FCD_00029069 [plasma membrane], obsolete spermidine oxidase (propane-1,3-diamine-forming) activity (EC 1.5.3.14)
Where:
  1,3-diaminopropane = trimethylenediamine
Followed by: step 4

(4) Conversion of 1,3-diaminopropane to 3-aminopropionaldehyde
Inputs: 1,3-diaminopropane + H2O + O2
Outputs: 3-aminopropionaldehyde + NH3 + H2O2
Location: cytosol
Catalysed by: Amine oxidase, primary methylamine oxidase activity (EC 1.4.3.21)
Where:
  Amine oxidase = any of FCD_00009340, Homologues of Amine oxidase
  Homologues of Amine oxidase = any of FCD_00018095, FCD_00002773
Followed by: step 5

(5) Conversion of 3-aminopropionaldehyde to beta-alanine
Inputs: 3-aminopropionaldehyde + NAD(P)+ + H2O
Outputs: b-Ala + NAD(P)H
Location: cytosol
Catalysed by: Aldehyde dehydrogenase, aldehyde dehydrogenase (NAD+) activity (EC 1.2.1.3)
Where:
  NAD(P)+ = any of NAD+, NADP+
  b-Ala = beta-alanine zwitterion
  NAD(P)H = any of NADH, NADPH
  Aldehyde dehydrogenase = any of FCD_00010622, FCD_00025397
Leads on, in another pathway, to: Beta-alanine methylation (in Beta-alanine betaine biosynthesis); Beta-alanine betaine biosynthesis

Members (7): FCD_00002773, FCD_00008166, FCD_00009340, FCD_00010622, FCD_00018095, FCD_00025397, FCD_00029069